Noviherbaspirillum sp. UKPF54

Carbohydrate-active enzymes of this genome, by CAZy family (locus or protein name [GenBank protein]).
Taxonomy ID: 2601898
Lineage: cellular organisms; Bacteria; Pseudomonadati; Pseudomonadota; Betaproteobacteria; Burkholderiales; Oxalobacteraceae; Noviherbaspirillum; unclassified Noviherbaspirillum
Glycoside Hydrolases (GH) in 35 proteins; GlycosylTransferases (GT) in 63 proteins; Carbohydrate Esterases (CE) in 1 proteins; Carbohydrate-Binding Modules (CBM) in 8 proteins

GH3 (1): FAY22_05890 (NagZ) [QDZ27524.1]
GH5 (1): FAY22_01925 [QDZ26832.1]
GH13 (3): FAY22_05065 (TreY) [QDZ27380.1]; FAY22_05040 (TreS) [QDZ30462.1]; FAY22_05030 [QDZ27374.1]
GH15 (2): FAY22_08275 [QDZ27944.1]; FAY22_08415 [QDZ27968.1]
GH16 (6): FAY22_05615 [QDZ30473.1]; FAY22_17180 [QDZ29541.1]; FAY22_05630 [QDZ27480.1]; FAY22_05605 [QDZ30472.1]; FAY22_05610 [QDZ27477.1]; FAY22_05635 [QDZ30474.1]
GH23 (6): FAY22_17655 [QDZ29627.1]; FAY22_11770 [QDZ28568.1]; FAY22_14845 [QDZ29121.1]; FAY22_17475 [QDZ29595.1]; FAY22_04480 [QDZ27271.1]; FAY22_13660 [QDZ28911.1]
GH23+CBM50 (1): FAY22_04815 [QDZ27334.1]
GH65 (1): FAY22_14730 [QDZ29099.1]
GH73 (1): FAY22_09295 (FlgJ) [QDZ28121.1]
GH77 (1): FAY22_05060 (MalQ) [QDZ27379.1]
GH102 (1): FAY22_21270 [QDZ30268.1]
GH103 (1): FAY22_12610 (MltB) [QDZ28719.1]
GH176 (1): FAY22_17220 [QDZ29549.1]
GH186 (1): FAY22_16620 [QDZ30659.1]
GHnc (2): FAY22_06575 (MltG) [QDZ27650.1]; FAY22_15265 [QDZ29200.1]
GHnc+GH13 (1): FAY22_05035 [QDZ27375.1]
GT1 (1): FAY22_01515 [QDZ26765.1]
GT2 (10): FAY22_05325 [QDZ27428.1]; FAY22_13360 [QDZ28856.1]; FAY22_05670 [QDZ27485.1]; FAY22_12160 [QDZ28637.1]; FAY22_03215 [QDZ27057.1]; FAY22_16615 (MdoH) [QDZ29438.1]; FAY22_12145 [QDZ28634.1]; FAY22_13320 [QDZ28848.1]; FAY22_05665 [QDZ27484.1]; FAY22_13300 [QDZ28844.1]
GT4 (15): FAY22_05640 (fragment) [QDZ30475.1]; FAY22_05655 [QDZ27483.1]; FAY22_07690 [QDZ30516.1]; FAY22_03205 [QDZ27055.1]; FAY22_17215 [QDZ29548.1]; FAY22_02450 [QDZ26921.1]; FAY22_03175 [QDZ27049.1]; FAY22_08390 (fragment) [QDZ30529.1]; FAY22_14140 [QDZ28997.1]; FAY22_05660 [QDZ30476.1]; FAY22_14125 [QDZ28994.1]; FAY22_03115 (fragment) [QDZ27038.1]; FAY22_12175 [QDZ28640.1]; FAY22_10675 [QDZ28368.1]; FAY22_14135 [QDZ28996.1]
GT5 (1): FAY22_05020 (GlgA) [QDZ27372.1]
GT8 (1): FAY22_00775 [QDZ26628.1]
GT9 (3): FAY22_06695 [QDZ27671.1]; FAY22_06700 [QDZ27672.1]; FAY22_13285 (WaaC) [QDZ28841.1]
GT11 (2): FAY22_17945 [QDZ29677.1]; FAY22_12140 [QDZ28633.1]
GT17+GT4+GT2 (1): FAY22_13375 [QDZ28859.1]
GT19 (1): FAY22_06355 (LpxB) [QDZ30483.1]
GT20 (1): FAY22_08425 [QDZ27970.1]
GT26 (1): FAY22_05650 [QDZ27482.1]
GT28 (2): FAY22_13860 (MurG) [QDZ28949.1]; FAY22_10670 [QDZ28367.1]
GT30 (1): FAY22_13275 [QDZ28839.1]
GT41 (2): FAY22_19250 [QDZ29911.1]; FAY22_02590 [QDZ26943.1]
GT41+GT41 (1): FAY22_09125 [QDZ28093.1]
GT51 (6): FAY22_00940 [QDZ26659.1]; FAY22_20830 [QDZ30187.1]; FAY22_18550 [QDZ29787.1]; FAY22_13515 (MtgA) [QDZ28883.1]; FAY22_07145 [QDZ27747.1]; FAY22_01775 [QDZ30403.1]
GT83 (2): FAY22_07425 [QDZ27796.1]; FAY22_05340 [QDZ27431.1]
GT104 (1): FAY22_10910 (EarP) [QDZ28412.1]
GT119 (2): FAY22_15270 (RodA) [QDZ29201.1]; FAY22_13865 (FtsW) [QDZ30609.1]
GT121 (3): FAY22_00785 [QDZ26630.1]; FAY22_14145 [QDZ28998.1]; FAY22_05675 [QDZ27486.1]
GTnc (4): FAY22_14200 [QDZ29008.1]; FAY22_13305 [QDZ28845.1]; FAY22_06690 [QDZ30490.1]; FAY22_14115 [QDZ28992.1]
CE11 (1): FAY22_13785 [QDZ28935.1]
CBM48+GH13 (4): FAY22_05050 (GlgX) [QDZ27377.1]; FAY22_05045 (GlgB) [QDZ27376.1]; FAY22_05055 (TreZ) [QDZ27378.1]; FAY22_05025 (GlgX) [QDZ27373.1]
CBM50 (3): FAY22_15530 [QDZ29250.1]; FAY22_09660 [QDZ28184.1]; FAY22_17070 [QDZ29520.1]